L-histidine biosynthesis in Planobispora longispora

Class: Amino-acid biosynthesis. Proteins placed by automatic annotation (unreviewed entries).

Sub-pathway: L-histidine from 5-phospho-alpha-D-ribose 1-diphosphate
Step 1 of 9: ATP phosphoribosyltransferase (EC 2.4.2.17). Genes: hisG (Plo01_34700, A0A8J3W6P8)
  1-(5-phospho-beta-D-ribosyl)-ATP + diphosphate = 5-phospho-alpha-D-ribose 1-diphosphate + ATP [RHEA:18473]
Step 2 of 9: phosphoribosyl-ATP diphosphatase (EC 3.6.1.31). Genes: hisE (Plo01_34710, A0A8J3W5Q0)
  1-(5-phospho-beta-D-ribosyl)-ATP + H2O = 1-(5-phospho-beta-D-ribosyl)-5'-AMP + diphosphate + H(+) [RHEA:22828]
Step 3 of 9: phosphoribosyl-AMP cyclohydrolase (EC 3.5.4.19); phosphoribosyl-ATP diphosphatase (EC 3.6.1.31). Genes: hisI (Plo01_05330, A0A8J3W293)
  1-(5-phospho-beta-D-ribosyl)-5'-AMP + H2O = 1-(5-phospho-beta-D-ribosyl)-5-[(5-phospho-beta-D-ribosylamino)methylideneamino]imidazole-4-carboxamide [RHEA:20049]
  1-(5-phospho-beta-D-ribosyl)-ATP + H2O = 1-(5-phospho-beta-D-ribosyl)-5'-AMP + diphosphate + H(+) [RHEA:22828]
Step 4 of 9: 1-(5-phosphoribosyl)-5-[(5-phosphoribosylamino)methylideneamino]imidazole-4-carboxamide isomerase (EC 5.3.1.16). Genes: hisA (Plo01_05560, A0A8J3RHV1)
  1-(5-phospho-beta-D-ribosyl)-5-[(5-phospho-beta-D-ribosylamino)methylideneamino]imidazole-4-carboxamide = 5-[(5-phospho-1-deoxy-D-ribulos-1-ylimino)methylamino]-1-(5-phospho-beta-D-ribosyl)imidazole-4-carboxamide [RHEA:15469]
Step 5 of 9: imidazole glycerol-phosphate synthase (EC 4.3.2.10). Genes: hisF (Plo01_05540, A0A8J3RG68)
  5-[(5-phospho-1-deoxy-D-ribulos-1-ylimino)methylamino]-1-(5-phospho-beta-D-ribosyl)imidazole-4-carboxamide + L-glutamine = D-erythro-1-(imidazol-4-yl)glycerol 3-phosphate + 5-amino-1-(5-phospho-beta-D-ribosyl)imidazole-4-carboxamide + L-glutamate + H(+) [RHEA:24793]
Step 5 of 9: imidazole glycerol-phosphate synthase (EC 4.3.2.10); glutaminase (EC 3.5.1.2). Genes: hisH (Plo01_05580, A0A8J3RFY0)
  5-[(5-phospho-1-deoxy-D-ribulos-1-ylimino)methylamino]-1-(5-phospho-beta-D-ribosyl)imidazole-4-carboxamide + L-glutamine = D-erythro-1-(imidazol-4-yl)glycerol 3-phosphate + 5-amino-1-(5-phospho-beta-D-ribosyl)imidazole-4-carboxamide + L-glutamate + H(+) [RHEA:24793]
  L-glutamine + H2O = L-glutamate + NH4(+) [RHEA:15889]
Step 6 of 9: imidazoleglycerol-phosphate dehydratase (EC 4.2.1.19). Genes: hisB (Plo01_05600, A0A8J3W3S8)
  D-erythro-1-(imidazol-4-yl)glycerol 3-phosphate = 3-(imidazol-4-yl)-2-oxopropyl phosphate + H2O [RHEA:11040]
Step 7 of 9: histidinol-phosphate transaminase (EC 2.6.1.9). Genes: hisC (Plo01_05610, A0A8J3W2U6)
  L-histidinol phosphate + 2-oxoglutarate = 3-(imidazol-4-yl)-2-oxopropyl phosphate + L-glutamate [RHEA:23744]
Step 8 of 9: histidinol-phosphatase (EC 3.1.3.15). Genes: hisN (Plo01_70000, A0A8J3RUV0)
  L-histidinol phosphate + H2O = L-histidinol + phosphate [RHEA:14465]
Step 9 of 9: histidinol dehydrogenase (EC 1.1.1.23). Genes: hisD (Plo01_05620, A0A8J3W3B5)
  L-histidinol + 2 NAD(+) + H2O = L-histidine + 2 NADH + 3 H(+) [RHEA:20641]
